Organism: Oryza alta
Source: MapMan bin assignment (PLAZA 5.0)

Genes assigned to this bin (2):
- GWHGAZTO026912
- GWHGAZTO076807

MapMan bin: Nucleotide metabolism > purines > catabolism > 5'-nucleotidase
Identifier: 6.1.5.1
Parent bin: Nucleotide metabolism > purines > catabolism
